Protein lipoylation via exogenous pathway in Lacicoccus qingdaonensis

Class: Protein modification. Proteins placed by automatic annotation (unreviewed entries).

Sub-pathway: protein N(6)-(lipoyl)lysine from lipoate
Step 1 of 2: lipoate--protein ligase (EC 6.3.1.20). Genes: SAMN05216216_101138 (A0A1G9A9M1), SAMN05216216_12410 (A0A1G9HJW3)
  L-lysyl-[lipoyl-carrier protein] + (R)-lipoate + ATP = N(6)-[(R)-lipoyl]-L-lysyl-[lipoyl-carrier protein] + AMP + diphosphate + H(+) [RHEA:49288]
